# primary hyperoxaluria type 1 pathway

Organism: Chinchilla lanigera
Source: Rat Genome Database Pathway Ontology annotations
Evidence codes: ISO sequence orthology

Hyperoxaluria results from alteration in the glyoxylate metabolic pathway. Type 1 is due to mutations in the alanine-glyoxylate aminotransferase (AGXT) enzyme.

Genes annotated directly: ISO from SMPDB (5):
- Aars2 (alanyl-tRNA synthetase 2, mitochondrial)
- Agxt (alanine--glyoxylate and serine--pyruvate aminotransferase)
- Aars1 (alanyl-tRNA synthetase 1)
- Gpt (glutamic--pyruvic transaminase)
- Pc (pyruvate carboxylase)

Identifier: PW:0001782
Synonyms: primary hyperoxaluria type 1 disease pathway
Parent terms: is a primary hyperoxaluria pathway
